# Hippo signaling pathway - multiple species - Apis laboriosa (Himalayan honeybee)
KEGG pathway alab04392
Organism: Apis laboriosa (Himalayan honeybee) (Eukaryotes > Animals > Insects > Hymenoptera)
Derived from the reference map by orthology, which does not show that the pathway is active here.
Class: Environmental Information Processing > Signal transduction

Interactions and regulation (reference wiring, genes placed by orthology)
- ds indirectly activates the complex of kibra + Mer.
- ft indirectly activates the complex of kibra + Mer.
- 122710698 [CSNK1E] indirectly activates the complex of kibra + Mer.
- kibra indirectly activates the complex of 122715133 [SAV1] + hpo.
- Rassf inhibits hpo.
- hpo activates wts and mats by phosphorylation.
- wts inhibits yki by phosphorylation.
- jub inhibits 122715133 [SAV1] and wts.
- yki binds scalloped.
- ds indirectly activates the complex of kibra + Mer + 122719176 [EX].
- ft indirectly activates the complex of kibra + Mer + 122719176 [EX].
- 122710698 [CSNK1E] indirectly activates the complex of kibra + Mer + 122719176 [EX].
- kibra indirectly activates the complex of 122715133 [SAV1] + hpo.
- wts inhibits yki.
- Pak3 indirectly activates scalloped.

Genes
- ds (122719797): protein dachsous isoform X1 [K16507]
- ft (122720787): cadherin-related tumor suppressor [K16669]
- 122710698: casein kinase I-like isoform X1 [K08960; EC 2.7.11.1]
- Mer (122711564): merlin isoform X1 [K16684]
- kibra (122712485): protein kibra [K16685]
- hpo (122711998): serine/threonine-protein kinase 3 isoform X1 [K04412]
- 122715133: scaffold protein salvador-like isoform X1 [K16686]
- wts (122719976): serine/threonine-protein kinase Warts [K08791; EC 2.7.11.1]
- mats (122711425): MOB kinase activator-like 1 [K06685]
- jub (122716147): LIM domain-containing protein jub [K16682]
- yki (122712005): transcriptional coactivator YAP1 [K16687]
- scalloped (122713346): transcriptional enhancer factor TEF-1 isoform X1 [K09448]
- 122719176: protein expanded-like isoform X1 [K16683]
- Rassf (122719892): ras association domain-containing protein 2 [K09851]
- Pak3 (122718771): serine/threonine-protein kinase STE20 [K04409; EC 2.7.11.1]
